# RNA processing > RNA modification > mRNA methylation > adenosine N6-methylation > adenosine N6-methyltransferase complex > component MTA

Organism: Pisum sativum
Source: MapMan bin assignment (PLAZA 5.0)

Genes assigned to this bin (1):
- Psat7g010960

Identifier: 16.5.8.1.1.1
Parent bin: RNA processing > RNA modification > mRNA methylation > adenosine N6-methylation > adenosine N6-methyltransferase complex
